Phototransduction - fly - Drosophila hydei
KEGG pathway dhe04745
Organism: Drosophila hydei (Eukaryotes > Animals > Insects > Diptera)
Genes are placed on KEGG's reference pathway by orthology. The organism may not use every step.
Class: Organismal Systems > Sensory system

Interactions and regulation (reference wiring, genes placed by orthology):
  ninaE activates Gbeta76C group (Gbeta76C, 111593547 [GNAQ], 111593569 [GNAQ], 111593149 [GNG13]).
  Gbeta76C group activates Plc21C/norpA.
  Plc21C/norpA activates Diacylglycerol and D-myo-Inositol 1,4,5-trisphosphate.
  Arachidonate activates 111596372 [TRPC4].
  Calcium cation acts indirectly on 111596372 [TRPC4].
  ninaE binds (3R)-11-cis-3-Hydroxyretinal/(3S)-11-cis-3-Hydroxyretinal.
  ninaE binds (3R)-all-trans-3-Hydroxyretinal/(3S)-all-trans-3-Hydroxyretinal.

Genes:
  ninaE (111596706): opsin Rh1 [K13802]
  111593547: G protein alpha q subunit [K04634]
  111593569: G protein alpha q subunit isoform X1 [K04634]
  Gbeta76C (111596871): guanine nucleotide-binding protein subunit beta-2 [K07972]
  111593149: guanine nucleotide-binding protein subunit gamma-e [K04547]
  Plc21C (111596118): 1-phosphatidylinositol 4,5-bisphosphate phosphodiesterase classes I and II isoform X1 [K05858; EC 3.1.4.11]
  norpA (111605562): 1-phosphatidylinositol 4,5-bisphosphate phosphodiesterase isoform X1 [K05858; EC 3.1.4.11]
  111596372: LOW QUALITY PROTEIN: transient receptor potential-gamma protein [K04967]
